Organism: Malus domestica
Source: MapMan bin assignment (PLAZA 5.0)

Genes assigned to this bin (3):
- MD12G1112300
- MD02G1198700
- MD17G1223700

MapMan bin: Protein modification > phosphorylation > TKL protein kinase superfamily > receptor-like protein kinase (RLCK-XI)
Identifier: 18.4.1.41
Parent bin: Protein modification > phosphorylation > TKL protein kinase superfamily
